Type IV secretion system in Fictibacillus phosphorivorans G25-29

Genome GCF_001629705.1 (Bacilli); 2 of 18 orthologous groups present.

- VirB4, Type IV secretion system ATPase VirB4 (COG3451): ABE65_RS11545 (WP_066394964.1, 836 aa)
- VirD4, Type IV secretion/DNA transfer system ATPase VirD4/TraG/TraD (COG3505): ABE65_RS11560 (WP_066394972.1, 655 aa)
Not found in this genome: VirB1 (COG6031), VirB2 (COG3838), VirB3 (COG3702), VirB5 (COG6032), VirB6 (COG3704), VirB7 (COG6033), VirB8 (COG3736), VirB9 (COG3504), VirB10 (COG2948), VirB11 (COG0630), VirD2 (COG3843), VirJ (COG3946), TraF (COG4959), TrbD (COG5268), TrbF (COG3701), TrbL (COG3846)
